Lipid A biosynthesis in Parasaccharibacter apium G7 7 3c

Genome GCF_002079945.1 (Alphaproteobacteria); 9 of 9 orthologous groups present.

- LpxA, Acyl-[acyl carrier protein]--UDP-N-acetylglucosamine O-acyltransferase (COG1043; EC 2.3.1.129): B6V90_RS06060 (WP_081563010.1, 284 aa)
  a (3R)-hydroxyacyl-[ACP] + UDP-N-acetyl-alpha-D-glucosamine = a UDP-3-O-[(3R)-3-hydroxyacyl]-N-acetyl-alpha-D-glucosamine + holo-[ACP]
- LpxC, UDP-3-O-acyl-N-acetylglucosamine deacetylase (COG0774; EC 3.5.1.108): B6V90_RS08545 (WP_081563255.1, 320 aa)
  a UDP-3-O-[(3R)-3-hydroxyacyl]-N-acetyl-alpha-D-glucosamine + H2O = a UDP-3-O-[(3R)-3-hydroxyacyl]-alpha-D-glucosamine + acetate
- LpxD, UDP-3-O-[3-hydroxymyristoyl] glucosamine N-acyltransferase (COG1044; EC 2.3.1.191): B6V90_RS06050 (WP_081563009.1, 343 aa)
  a UDP-3-O-[(3R)-3-hydroxyacyl]-alpha-D-glucosamine + a (3R)-hydroxyacyl-[ACP] = a UDP-2-N,3-O-bis[(3R)-3-hydroxyacyl]-alpha-D-glucosamine + holo-[ACP] + H(+)
- LpxB, Lipid A disaccharide synthetase (COG0763; EC 2.4.1.182): B6V90_RS08910 (WP_081563289.1, 407 aa)
  a lipid X + a UDP-2-N,3-O-bis[(3R)-3-hydroxyacyl]-alpha-D-glucosamine = a lipid A disaccharide + UDP + H(+)
- LpxK, Tetraacyldisaccharide-1-P 4'-kinase (Lipid A 4'-kinase) (COG1663; EC 2.7.1.130): B6V90_RS07810 (WP_043560016.1, 326 aa)
  a lipid A disaccharide + ATP = a lipid IVA + ADP + H(+)
- KdsA, 3-deoxy-D-manno-octulosonic acid (KDO) 8-phosphate synthase (COG2877; EC 2.5.1.55): B6V90_RS06865 (WP_081563093.1, 274 aa)
  D-arabinose 5-phosphate + phosphoenolpyruvate + H2O = 3-deoxy-alpha-D-manno-2-octulosonate-8-phosphate + phosphate
- KdsB, CMP-2-keto-3-deoxyoctulosonic acid synthetase (COG1212; EC 2.7.7.38): B6V90_RS06725 (WP_081563080.1, 249 aa)
  3-deoxy-alpha-D-manno-oct-2-ulosonate + CTP = CMP-3-deoxy-beta-D-manno-octulosonate + diphosphate
- KdtA, 3-deoxy-D-manno-octulosonic-acid transferase (COG1519; EC 2.4.99.12;EC 2.4.99.13): B6V90_RS07805 (WP_081563194.1, 434 aa)
  a lipid IVA + CMP-3-deoxy-beta-D-manno-octulosonate = an alpha-Kdo-(2->6)-lipid IVA + CMP + H(+); an alpha-Kdo-(2->6)-lipid IVA + CMP-3-deoxy-beta-D-manno-octulosonate = an alpha-Kdo-(2->4)-alpha-Kdo-(2->6)-lipid IVA + CMP + H(+)
- LpxP, Palmitoleoyl-ACP: Kdo2-lipid-IV acyltransferase (COG1560; EC 2.3.1.242): B6V90_RS07815 (WP_081563195.1, 303 aa)
  (9Z)-hexadecenoyl-[ACP] + alpha-Kdo-(2->4)-alpha-Kdo-(2->6)-lipid IVA (E. coli) = (9Z)-hexadecenoyl-(Kdo)2-lipid IVA (E. coli) + holo-[ACP]
